Pathway: Integrated stress response (ISR) signaling pathway - Marinobacter sp. JH2
KEGG pathway marj04156
Organism: Marinobacter sp. JH2 (Prokaryotes > Bacteria > other Gammaproteobacteria > Marinobacter)
Derived from the reference map by orthology, which does not show that the pathway is active here.
Class: Cellular Processes > Cell growth and death

Genes:
  htpG (MARI_08260): chaperone protein HtpG [K04079]
  MARI_05310: tRNA-Met [K14230]
  MARI_16780: tRNA-Met [K14230]
  MARI_20610: tRNA-Met [K14230]
  MARI_23770: tRNA-Met [K14230]
  dnaK (MARI_33090): chaperone protein DnaK [K04043]
  groL (MARI_17030): 60 kDa chaperonin [K04077; EC 5.6.1.7]
  MARI_28630: hypothetical protein [K07232; EC 4.3.2.7]
